7,8-dihydroneopterin triphosphate biosynthesis in Aliarcobacter butzleri RM4018

Class: Cofactor biosynthesis. Proteins placed by automatic annotation (unreviewed entries).

Sub-pathway: 7,8-dihydroneopterin triphosphate from GTP
Step 1 of 1: GTP cyclohydrolase I (EC 3.5.4.16). Genes: folE (Abu_1642, A8EVB6)
  GTP + H2O = 7,8-dihydroneopterin 3'-triphosphate + formate + H(+) [RHEA:17473]
